Galactose metabolism in Campylobacter sputorum subsp. sputorum

Class: Carbohydrate metabolism. Proteins placed by automatic annotation (unreviewed entries).

Member: UDP-glucose 4-epimerase (EC 5.1.3.2). Genes: galE (NCTC12475_00223, A0A381DH58)
  UDP-alpha-D-glucose = UDP-alpha-D-galactose [RHEA:22168]
